Organism: Ancrocorticia populi. Proteins placed by automatic annotation (unreviewed entries).

Member: UDP-glucose--hexose-1-phosphate uridylyltransferase (EC 2.7.7.12). Genes: galT (DD236_08890, A0A2V1K9Y5)
  alpha-D-galactose 1-phosphate + UDP-alpha-D-glucose = alpha-D-glucose 1-phosphate + UDP-alpha-D-galactose [RHEA:13989]
Member: UDP-glucose 4-epimerase (EC 5.1.3.2). Genes: galE (DD236_08895, A0A2V1K7L5), galE (DD236_00410, A0A2V1K8W7)
  UDP-alpha-D-glucose = UDP-alpha-D-galactose [RHEA:22168]

Pathway: galactose metabolism (carbohydrate metabolism) in Ancrocorticia populi.
